UMP biosynthesis via de novo pathway in Nakamurella flava

Class: Pyrimidine metabolism. Proteins placed by automatic annotation (unreviewed entries).

Sub-pathway: (S)-dihydroorotate from bicarbonate
Step 1 of 3: carbamoyl-phosphate synthase (glutamine-hydrolyzing) (EC 6.3.5.5); glutaminase (EC 3.5.1.2). Genes: carA (FDO65_08205, A0A4U6QLU2)
  hydrogencarbonate + L-glutamine + 2 ATP + H2O = carbamoyl phosphate + L-glutamate + 2 ADP + phosphate + 2 H(+) [RHEA:18633]
  L-glutamine + H2O = L-glutamate + NH4(+) [RHEA:15889]
Step 1 of 3: carbamoyl-phosphate synthase (glutamine-hydrolyzing) (EC 6.3.5.5); carbamoyl-phosphate synthase (ammonia) (EC 6.3.4.16). Genes: carB (FDO65_08200, A0A4U6QMF6)
  hydrogencarbonate + L-glutamine + 2 ATP + H2O = carbamoyl phosphate + L-glutamate + 2 ADP + phosphate + 2 H(+) [RHEA:18633]
  hydrogencarbonate + NH4(+) + 2 ATP = carbamoyl phosphate + 2 ADP + phosphate + 2 H(+) [RHEA:18029]
Step 2 of 3: aspartate carbamoyltransferase (EC 2.1.3.2). Genes: pyrB (FDO65_08220, A0A4U6QNK0)
  carbamoyl phosphate + L-aspartate = N-carbamoyl-L-aspartate + phosphate + H(+) [RHEA:20013]
Step 3 of 3: dihydroorotase (EC 3.5.2.3). Genes: pyrC (FDO65_08215, A0A4U6QNA7)
  (S)-dihydroorotate + H2O = N-carbamoyl-L-aspartate + H(+) [RHEA:24296]

Sub-pathway: orotate from (S)-dihydroorotate (quinone route)
Step 1 of 1: dihydroorotate dehydrogenase (quinone) (EC 1.3.5.2). Genes: pyrD (FDO65_08195, A0A4U6QMY5)
  (S)-dihydroorotate + a quinone = orotate + a quinol [RHEA:30187]

Sub-pathway: UMP from orotate
Step 1 of 2: orotate phosphoribosyltransferase (EC 2.4.2.10). Genes: pyrE (FDO65_17190, A0A4U6QCQ9)
  orotidine 5'-phosphate + diphosphate = orotate + 5-phospho-alpha-D-ribose 1-diphosphate [RHEA:10380]
Step 2 of 2: orotidine-5'-phosphate decarboxylase (EC 4.1.1.23). Genes: pyrF (FDO65_08190, A0A4U6QPV6)
  orotidine 5'-phosphate + H(+) = UMP + CO2 [RHEA:11596]
